Organism: Oryza sativa ssp. japonica
Source: MapMan bin assignment (PLAZA 5.0)

Genes assigned to this bin (1):
- LOC4339231 (22.3 kDa class VI heat shock protein-like)

MapMan bin: Protein homeostasis > protein quality control > smallHsp holdase chaperone activities > class-C-VI protein
Identifier: 19.1.8.6
Parent bin: Protein homeostasis > protein quality control > smallHsp holdase chaperone activities
